A KEGG organism pathway
Organism: Sulfitobacter dubius (Prokaryotes > Bacteria > Alphaproteobacteria > Sulfitobacter)
The steps and any description are KEGG's general ones. This genome's genes are matched to them by orthology.
Only part of this genome's gene assignments is listed here.

[Genes]
cysE (R1T39_01810): serine O-acetyltransferase [K00640; EC 2.3.1.30]

The pathway described above: Exopolysaccharide biosynthesis - Sulfitobacter dubius
KEGG pathway sdub00543
Class: Metabolism > Glycan biosynthesis and metabolism
